A KEGG organism pathway
Organism: Weissella paramesenteroides (Prokaryotes > Bacteria > Bacilli > Weissella)
The steps and any description are KEGG's general ones. This genome's genes are matched to them by orthology.

[Reactions]
- Acrylamide => Acrylic acid. Acrylic acid + Ammonia <=> Acrylamide + H2O (R05551, EC 3.5.1.4). Catalysed by amidase: CO680_07660.
- 3-Vinylcatechol => 2-Hydroxy-6-oxoocta-2,4,7-trienoate. 3-Vinylcatechol + Oxygen <=> 2-Hydroxy-6-oxoocta-2,4,7-trienoate (R05404, EC 1.13.11.2). Catalysed by catechol 2,3-dioxygenase: CO680_07105.
- 2-Phenylacetamide => Phenylacetic acid. 2-Phenylacetamide + H2O <=> Phenylacetic acid + Ammonia (R02540, EC 3.5.1.4). Catalysed by amidase: CO680_07660.

The pathway described above: Styrene degradation - Weissella paramesenteroides
KEGG pathway wpa00643
Class: Metabolism > Xenobiotics biodegradation and metabolism
